EMBL GEMs Desulfovibrio inopinatus DSM 10711: Membrane Lipid Metabolism
Organism: Desulfovibrio inopinatus DSM 10711
35 reactions and 9 genes.
The model file names no subsystems; reactions are grouped by the subsystem or pathway that their identifiers have in BiGG, VMH, KEGG or MetaCyc, so a group may be only a fragment of its pathway.

1. Acyl-CoA dehydrogenase (decanoyl-CoA), EC 1.3.99.3
   Decanoyl-CoA (n-C10:0CoA) + FAD ⇌ Trans-Dec-2-enoyl-CoA + FADH2  (cytosol)

2. 3-hydroxyacyl-CoA dehydratase (3-hydroxydecanoyl-CoA), EC 4.2.1.74
   (S)-3-Hydroxydecanoyl-CoA ⇌ Trans-Dec-2-enoyl-CoA + H2O  (cytosol)

3. Acyl-CoA dehydrogenase (tetradecanoyl-CoA), EC 1.3.99.3
   FAD + Tetradecanoyl-CoA (n-C14:0CoA) ⇌ FADH2 + Trans-Tetradec-2-enoyl-CoA  (cytosol)

4. 3-cis-2-trans-enoyl-CoA isomerase, EC 5.3.3.8
   Tetradecenoyl-CoA (n-C14:1CoA) ⇌ Trans-Tetradec-2-enoyl-CoA  (cytosol)
   Genes: WP_027185409.1

5. 3-hydroxyacyl-CoA dehydratase (3-hydroxytetradecanoyl-CoA), EC 4.2.1.74
   (S)-3-Hydroxytetradecanoyl-CoA ⇌ H2O + Trans-Tetradec-2-enoyl-CoA  (cytosol)

6. Acyl-CoA dehydrogenase (hexadecanoyl-CoA), EC 1.3.99.3
   FAD + Palmitoyl-CoA (n-C16:0CoA) ⇌ FADH2 + Trans-Hexadec-2-enoyl-CoA  (cytosol)

7. 3-cis-2-trans-enoyl-CoA isomerase, EC 5.3.3.8
   Hexadecenoyl-CoA (n-C16:1CoA) ⇌ Trans-Hexadec-2-enoyl-CoA  (cytosol)
   Genes: WP_027185409.1

8. 3-cis-2-trans-enoyl-CoA isomerase, EC 5.3.3.8
   Octadecenoyl-CoA (n-C18:1CoA) ⇌ Trans-Octadec-2-enoyl-CoA  (cytosol)
   Genes: WP_027185409.1

9. 3-hydroxyacyl-CoA dehydratase (3-hydroxyoctadecanoyl-CoA), EC 4.2.1.134
   (S)-3-Hydroxyoctadecanoyl-CoA ⇌ H2O + Trans-Octadec-2-enoyl-CoA  (cytosol)

10. Acetyl-CoA C-acyltransferase (butanoyl-CoA) (r), EC 2.3.1.9
   Acetyl-CoA + Butanoyl-CoA ⇌ 3-Oxohexanoyl-CoA + CoA  (cytosol)

11. 3-hydroxyacyl-CoA dehydrogenase (3-oxohexanoyl-CoA), EC 1.1.1.35
   3-Oxohexanoyl-CoA + H+ + NADH ⇌ (S)-3-Hydroxyhexanoyl-CoA + NAD+  (cytosol)
   Genes: WP_027184944.1

12. 3-hydroxyacyl-CoA dehydrogenase (3-oxohexanoyl-CoA), EC 1.1.1.35
   (S)-3-Hydroxyhexanoyl-CoA + NAD+ → 3-Oxohexanoyl-CoA + H+ + NADH  (cytosol)
   Genes: WP_027185409.1

13. Acetyl-CoA C-acyltransferase (hexanoyl-CoA) (r), EC 2.3.1.9
   Acetyl-CoA + Hexanoyl-CoA (n-C6:0CoA) ⇌ 3-Oxooctanoyl-CoA + CoA  (cytosol)

14. 3-hydroxyacyl-CoA dehydrogenase (3-oxooctanoyl-CoA), EC 1.1.1.35
   3-Oxooctanoyl-CoA + H+ + NADH ⇌ (S)-3-Hydroxyoctanoyl-CoA + NAD+  (cytosol)
   Genes: WP_027184944.1

15. 3-hydroxyacyl-CoA dehydrogenase (3-oxooctanoyl-CoA), EC 1.1.1.35
   (S)-3-Hydroxyoctanoyl-CoA + NAD+ → 3-Oxooctanoyl-CoA + H+ + NADH  (cytosol)
   Genes: WP_027185409.1

16. Acetyl-CoA C-acyltransferase (dodecanoyl-CoA) (r), EC 2.3.1.9
   Acetyl-CoA + Dodecanoyl-CoA (n-C12:0CoA) ⇌ 3-Oxotetradecanoyl-CoA + CoA  (cytosol)

17. 3-hydroxyacyl-CoA dehydrogenase (3-oxotetradecanoyl-CoA), EC 1.1.1.35
   3-Oxotetradecanoyl-CoA + H+ + NADH ⇌ (S)-3-Hydroxytetradecanoyl-CoA + NAD+  (cytosol)
   Genes: WP_027184944.1

18. 3-hydroxyacyl-CoA dehydrogenase (3-oxotetradecanoyl-CoA), EC 1.1.1.35
   (S)-3-Hydroxytetradecanoyl-CoA + NAD+ → 3-Oxotetradecanoyl-CoA + H+ + NADH  (cytosol)
   Genes: WP_027185409.1

19. Acetyl-CoA carboxylase, EC 6.4.1.2
   Acetyl-CoA + ATP + Bicarbonate → ADP + H+ + Malonyl-CoA + Phosphate  (cytosol)

20. Malonyl-CoA-ACP transacylase, EC 2.3.1.86
   Acyl carrier protein + Malonyl-CoA ⇌ CoA + Malonyl-[acyl-carrier protein]  (cytosol)
   Genes: WP_027186117.1

21. Beta-ketoacyl-ACP synthase, EC 2.3.1.86
   Acetyl-ACP + H+ + Malonyl-[acyl-carrier protein] → Acyl carrier protein + Acetoacetyl-ACP + CO2  (cytosol)
   Genes: WP_027183973.1 or WP_027183976.1 or WP_027185247.1 or WP_027185256.1 or WP_027185258.1

22. Acetyl-CoA ACP transacylase, EC 2.3.1.86
   Acyl carrier protein + Acetyl-CoA ⇌ Acetyl-ACP + CoA  (cytosol)
   Genes: WP_027183973.1 or WP_027183976.1 or WP_027185247.1 or WP_027185256.1

23. Beta-ketoacyl-ACP synthase (2), EC 2.3.1.180
   Acetyl-CoA + H+ + Malonyl-[acyl-carrier protein] → Acetoacetyl-ACP + CO2 + CoA  (cytosol)
   Genes: WP_027183973.1 or WP_027183976.1 or WP_027185171.1 or WP_027185247.1

24. Malonyl-ACP decarboxylase, EC 4.1.1.87
   H+ + Malonyl-[acyl-carrier protein] → Acetyl-ACP + CO2  (cytosol)
   Genes: WP_027183973.1 or WP_027183976.1 or WP_027185247.1 or WP_027185256.1 or WP_027185258.1

25. 3-hydroxyacyl-CoA dehydrogenase (acetoacetyl-CoA), EC 1.1.1.35
   Acetoacetyl-CoA + H+ + NADH ⇌ (S)-3-Hydroxybutanoyl-CoA + NAD+  (cytosol)
   Genes: WP_027184944.1

26. 3-hydroxyacyl-CoA dehydrogenase (acetoacetyl-CoA), EC 1.1.1.35
   (S)-3-Hydroxybutanoyl-CoA + NAD+ → Acetoacetyl-CoA + H+ + NADH  (cytosol)
   Genes: WP_027185409.1

27. 3-ketoacyl-CoA thiolase, EC 2.3.1.9
   Acetoacetyl-CoA + CoA → 2 Acetyl-CoA  (cytosol)

28. 3-hydroxyacyl-CoA dehydrogenase (3-oxodecanoyl-CoA), EC 1.1.1.35
   3-Oxodecanoyl-CoA + H+ + NADH ⇌ (S)-3-Hydroxydecanoyl-CoA + NAD+  (cytosol)
   Genes: WP_027184944.1

29. 3-hydroxyacyl-CoA dehydrogenase (3-oxodecanoyl-CoA), EC 1.1.1.35
   (S)-3-Hydroxydecanoyl-CoA + NAD+ → 3-Oxodecanoyl-CoA + H+ + NADH  (cytosol)
   Genes: WP_027185409.1

30. 3-hydroxyacyl-CoA dehydrogenase (3-oxododecanoyl-CoA), EC 1.1.1.35
   3-Oxododecanoyl-CoA + H+ + NADH ⇌ (S)-3-Hydroxydodecanoyl-CoA + NAD+  (cytosol)
   Genes: WP_027184944.1

31. 3-hydroxyacyl-CoA dehydrogenase (3-oxododecanoyl-CoA), EC 1.1.1.35
   (S)-3-Hydroxydodecanoyl-CoA + NAD+ → 3-Oxododecanoyl-CoA + H+ + NADH  (cytosol)
   Genes: WP_027185409.1

32. 3-hydroxyacyl-CoA dehydrogenase (3-oxohexadecanoyl-CoA), EC 1.1.1.35
   3-Oxohexadecanoyl-CoA + H+ + NADH ⇌ (S)-3-Hydroxyhexadecanoyl-CoA + NAD+  (cytosol)
   Genes: WP_027184944.1

33. 3-hydroxyacyl-CoA dehydrogenase (3-oxohexadecanoyl-CoA), EC 1.1.1.35
   (S)-3-Hydroxyhexadecanoyl-CoA + NAD+ → 3-Oxohexadecanoyl-CoA + H+ + NADH  (cytosol)
   Genes: WP_027185409.1

34. 3-hydroxyacyl-CoA dehydrogenase (3-oxooctadecanoyl-CoA), peroxisomal, EC 1.1.1.35
   3-Oxooctadecanoyl-CoA + H+ + NADH ⇌ (S)-3-Hydroxyoctadecanoyl-CoA + NAD+  (cytosol)
   Genes: WP_027184944.1

35. 3-hydroxyacyl-CoA dehydrogenase (3-oxooctadecanoyl-CoA), EC 1.1.1.35
   (S)-3-Hydroxyoctadecanoyl-CoA + NAD+ → 3-Oxooctadecanoyl-CoA + H+ + NADH  (cytosol)
   Genes: WP_027185409.1